External stimuli response > symbiont > arbuscule branching > transcription factor (RAD1)
Dioscorea dumetorum, MapMan bin assignment (PLAZA 5.0)

Identifier: 26.10.2.3
Parent bin: External stimuli response > symbiont > arbuscule branching

Genes assigned to this bin (4):
DDU278G0027, DDU556G0117, DDU613G0671, DDU739G0375
